EMBL GEMs Pseudoxanthomonas suwonensis 11 1: Cofactor and Prosthetic Group Biosynthesis
Organism: Pseudoxanthomonas suwonensis 11 1
134 reactions and 110 genes.
The model file names no subsystems; reactions are grouped by the subsystem or pathway that their identifiers have in BiGG, VMH, KEGG or MetaCyc, so a group may be only a fragment of its pathway.

- 4-amino-4-deoxychorismate -> 4-Aminobenzoate + H+ + Pyruvate in the cytosol. 4-aminobenzoate synthase (EC 4.1.3.38), encoded by WP_013535664.1.
- 4-Aminobenzoate + 6-hydroxymethyl-dihydropterin pyrophosphate -> Dihydropteroate + Diphosphate in the cytosol. Dihydropteroate synthase (EC 2.5.1.15), encoded by WP_013534485.1.
- ATP + Dihydropteroate + L-Glutamate -> ADP + 7,8-Dihydrofolate + H+ + Phosphate in the cytosol. Dihydrofolate synthase (EC 6.3.2.17), encoded by WP_013535922.1.
- 7,8-Dihydrofolate + H+ + NADPH <-> NADP+ + 5,6,7,8-Tetrahydrofolate in the cytosol. Dihydrofolate reductase (EC 1.5.1.3), encoded by WP_013534237.1.
- Glyceraldehyde 3-phosphate + H+ + Pyruvate -> CO2 + 1-deoxy-D-xylulose 5-phosphate in the cytosol. 1-deoxy-D-xylulose 5-phosphate synthase (EC 2.2.1.7), encoded by WP_013534860.1.
- 1-deoxy-D-xylulose 5-phosphate + H+ + NADPH -> 2-C-methyl-D-erythritol 4-phosphate + NADP+ in the cytosol. 1-deoxy-D-xylulose reductoisomerase (EC 1.1.1.267), encoded by WP_013534582.1.
- 2-C-methyl-D-erythritol 4-phosphate + CTP + H+ -> 4-(cytidine 5'-diphospho)-2-C-methyl-D-erythritol + Diphosphate in the cytosol. 2-C-methyl-D-erythritol 4-phosphate cytidylyltransferase (EC 2.7.7.60), encoded by WP_013534576.1.
- 4-(cytidine 5'-diphospho)-2-C-methyl-D-erythritol + ATP -> 2-phospho-4-(cytidine 5'-diphospho)-2-C-methyl-D-erythritol + ADP + H+ in the cytosol. 4-(cytidine 5'-diphospho)-2-C-methyl-D-erythritol kinase (EC 2.7.1.148), encoded by WP_081459315.1.
- 2-phospho-4-(cytidine 5'-diphospho)-2-C-methyl-D-erythritol -> 2-C-methyl-D-erythritol 2,4-cyclodiphosphate + CMP in the cytosol. 2-C-methyl-D-erythritol 2,4-cyclodiphosphate synthase (EC 4.6.1.12), encoded by WP_013534578.1.
- 2-C-methyl-D-erythritol 2,4-cyclodiphosphate + NADH -> 1-hydroxy-2-methyl-2-(E)-butenyl 4-diphosphate + H2O + NAD+ in the cytosol. 2C-methyl-D-erythritol 2,4 cyclodiphosphate dehydratase, encoded by WP_013535021.1.
- H+ + 1-hydroxy-2-methyl-2-(E)-butenyl 4-diphosphate + NADH -> Dimethylallyl diphosphate + H2O + NAD+ in the cytosol. 1-hydroxy-2-methyl-2-(E)-butenyl 4-diphosphate reductase (dmpp) (EC 1.17.1.2), encoded by WP_013534659.1 or WP_013535059.1.
- Dimethylallyl diphosphate + Isopentenyl diphosphate -> Geranyl diphosphate + Diphosphate in the cytosol. Dimethylallyltranstransferase (EC 2.5.1.1), encoded by WP_013535881.1.
- Geranyl diphosphate + Isopentenyl diphosphate -> Farnesyl diphosphate + Diphosphate in the cytosol. Geranyltranstransferase (EC 2.5.1.10), encoded by WP_013535881.1.
- Farnesyl diphosphate + H2O + Protoheme -> Heme O + Diphosphate in the cytosol. Heme O synthase (EC 2.5.1.-), encoded by WP_013533875.1.
- Farnesyl diphosphate + 5 Isopentenyl diphosphate -> All-trans-Octaprenyl diphosphate + 5 Diphosphate in the cytosol. Octaprenyl pyrophosphate synthase (EC 2.5.1.90), encoded by WP_013534497.1.
- 1,4-Dihydroxy-2-naphthoate + All-trans-Octaprenyl diphosphate -> 2-Demethylmenaquinone 8 + CO2 + H+ + Diphosphate in the cytosol. 1,4-dihydroxy-2-naphthoate octaprenyltransferase, no gene assigned.
- 2-Demethylmenaquinone 8 + S-Adenosyl-L-methionine -> S-Adenosyl-L-homocysteine + H+ + Menaquinone 8 in the cytosol. S-adenosylmethione:2-demethylmenaquinone methyltransferase, encoded by WP_013533960.1.
- 4-Hydroxybenzoate + All-trans-Octaprenyl diphosphate -> 3-Octaprenyl-4-hydroxybenzoate + Diphosphate in the cytosol. Hydroxybenzoate octaprenyltransferase (EC 2.5.1.39), encoded by WP_013536638.1.
- 3-Octaprenyl-4-hydroxybenzoate + H+ -> 2-Octaprenylphenol + CO2 in the cytosol. Octaprenyl-hydroxybenzoate decarboxylase (EC 4.1.1.98), no gene assigned.
- 2-Octaprenylphenol + 0.5 O2 -> 2-Octaprenyl-6-hydroxyphenol in the cytosol. 2-Octaprenylphenol hydroxylase, encoded by WP_013533821.1.
- Farnesyl diphosphate + 8 Isopentenyl diphosphate -> 8 Diphosphate + Undecaprenyl diphosphate in the cytosol. Undecaprenyl diphosphate synthase (EC 2.5.1, 2.5.1.31, 2.5.1.), encoded by WP_041763841.1.
- H+ + 1-hydroxy-2-methyl-2-(E)-butenyl 4-diphosphate + NADH -> H2O + Isopentenyl diphosphate + NAD+ in the cytosol. 1-hydroxy-2-methyl-2-(E)-butenyl 4-diphosphate reductase (ipdp) (EC 1.17.1.2), encoded by WP_013534659.1 or WP_013535059.1.
- 1-deoxy-D-xylulose 5-phosphate + NAD+ + O-Phospho-4-hydroxy-L-threonine -> CO2 + H+ + 2 H2O + NADH + Pyridoxine 5'-phosphate + Phosphate in the cytosol. Pyridoxine 5'-phosphate synthase, encoded by WP_013533706.1 and WP_013534282.1.
- O2 + Pyridoxine 5'-phosphate -> Hydrogen peroxide + Pyridoxal 5'-phosphate in the cytosol. Pyridoxine 5'-phosphate oxidase (EC 1.4.3.5), encoded by WP_013534459.1 or WP_013535643.1.
- D-Alanine + Pyridoxal 5'-phosphate -> Pyridoxamine 5'-phosphate + Pyruvate in the cytosol. D-alanine transaminase, encoded by WP_013534303.1.
- H2O + Pyridoxamine 5'-phosphate -> Phosphate + Pyridoxamine in the cytosol. Hypothetical enyme (EC 3.1.3.74), no gene assigned.
- ATP + Pyridoxamine -> ADP + H+ + Pyridoxamine 5'-phosphate in the cytosol. Pyridoxamine kinase (EC 2.7.1.35), encoded by WP_013535323.1.
- H2O + O2 + Pyridoxamine 5'-phosphate -> Hydrogen peroxide + Ammonium + Pyridoxal 5'-phosphate in the cytosol. Pyridoxamine 5'-phosphate oxidase (EC 1.4.3.5), encoded by WP_013534459.1 or WP_013535643.1.
- L-Alanine + Pyridoxal 5'-phosphate -> Pyridoxamine 5'-phosphate + Pyruvate in the cytosol. Alanine transaminase, encoded by WP_013534303.1.
- ATP + L-Cysteine + 1-deoxy-D-xylulose 5-phosphate + L-Tyrosine -> 4-Methyl-5-(2-phosphoethyl)-thiazole + L-Alanine + AMP + CO2 + H+ + H2O + Diphosphate + 4-Hydroxy-benzyl alcohol in the cytosol. Thiazole phosphate synthesis, encoded by WP_041764384.1.
- 2-Methyl-4-amino-5-hydroxymethylpyrimidine diphosphate + 4-Methyl-5-(2-phosphoethyl)-thiazole + H+ -> Diphosphate + Thiamin monophosphate in the cytosol. Thiamine-phosphate diphosphorylase (EC 2.5.1.3), encoded by WP_013534706.1.
- ATP + Thiamin monophosphate -> ADP + Thiamine diphosphate in the cytosol. Thiamine-phosphate kinase (EC 2.7.4.16), encoded by WP_041764384.1.
- H2O + Thiamine diphosphate -> H+ + Phosphate + Thiamin monophosphate in the cytosol. Thiamin pyrophosphatase (EC 3.6.1.15), encoded by WP_013535208.1.
- ATP + Dehydroglycine + 1-deoxy-D-xylulose 5-phosphate + H+ + IscS with bound sulfur + NADPH -> 4-Methyl-5-(2-phosphoethyl)-thiazole + AMP + CO2 + 2 H2O + IscS sulfur acceptor protein + NADP+ + Diphosphate in the cytosol. Thiazole phosphate synthesis, no gene assigned.
- L-Cysteine + IscS sulfur acceptor protein -> L-Alanine + IscS with bound sulfur in the cytosol. ISC Cysteine desulfuration, no gene assigned.
- IscS with bound sulfur + MoaD Protein with bound AMP + NADH -> AMP + IscS sulfur acceptor protein + MoaD Protein with thiocarboxylate + NAD+ in the cytosol. MoaD sulfuration (nadh, assumed), no gene assigned.
- Cyclic pyranopterin monophosphate + Cu2+ + 2 MoaD Protein with thiocarboxylate -> 5 H+ + 2 MoaD Protein with carboxylate + Molybdopterin in the cytosol. Molybdopterin synthase, encoded by WP_013535685.1 and WP_013535686.1.
- ATP + H+ + MoaD Protein with carboxylate -> MoaD Protein with bound AMP + Diphosphate in the cytosol. Molybdopterin synthase sulfurylase, encoded by WP_013535419.1.
- ATP + H+ + Molybdopterin -> Adenylated molybdopterin + Diphosphate in the cytosol. Molybdopterin adenylyltransferase (EC 2.7.7.75), encoded by WP_013536020.1.
- Molybdenum cofactor + Adenylated molybdopterin -> AMP + Bis-molybdenum cofactor + Cu2+ in the cytosol. Bis-molybdenum cofactor synthase, encoded by WP_013535077.1.
- Bis-molybdenum cofactor + GTP + H+ -> Bis-molybdopterin mono-guanine dinucleotide + Diphosphate in the cytosol. Bis-molybdopterin guanine dinucleotide synthase (single GDP), encoded by WP_013535076.1.
- Bis-molybdopterin mono-guanine dinucleotide + GTP + H+ -> Bis-molybdopterin guanine dinucleotide + Diphosphate in the cytosol. Bis-molybdopterin guanine dinucleotide synthase, encoded by WP_013535076.1.
- 2 H+ + Molybdate + Adenylated molybdopterin -> AMP + Cu2+ + H2O + Molybdenum cofactor in the cytosol. Molybdenum cofactor synthase, encoded by WP_013535077.1.
- 2-Demethylmenaquinol 8 + S-Adenosyl-L-methionine -> S-Adenosyl-L-homocysteine + H+ + Menaquinol 8 in the cytosol. S-adenosylmethione:2-demthylmenaquinole methyltransferase (menaquinone 8) (EC 2.1.1.163), encoded by WP_013533960.1 or WP_013534427.1.
- 5-amino-1-(5-phospho-D-ribosyl)imidazole + H2O -> 4-Amino-2-methyl-5-phosphomethylpyrimidine + 2 Formate + 4 H+ in the cytosol. 4-amino-2-methyl-5-phosphomethylpyrimidine synthetase, encoded by WP_013534140.1.
- 4-Amino-2-methyl-5-phosphomethylpyrimidine + ATP -> 2-Methyl-4-amino-5-hydroxymethylpyrimidine diphosphate + ADP in the cytosol. Phosphomethylpyrimidine kinase (EC 2.7.4.7), encoded by WP_013534706.1.
- 2-Methyl-4-amino-5-hydroxymethylpyrimidine diphosphate + H2O -> 4-Amino-2-methyl-5-phosphomethylpyrimidine + H+ + Phosphate in the cytosol. 2-Methyl-4-amino-5-hydroxymethylpyrimidine diphosphatase, encoded by WP_013535208.1.
- 5-amino-1-(5-phospho-D-ribosyl)imidazole + H2O + NAD+ -> 4-Amino-2-methyl-5-phosphomethylpyrimidine + 2 Formate + 3 H+ + NADH in the cytosol. 4-amino-2-methyl-5-phosphomethylpyrimidine synthetase, encoded by WP_013534140.1.
- L-Aspartate + H+ -> Beta-Alanine + CO2 in the cytosol. Aspartate 1-decarboxylase (EC 4.1.1.15), encoded by WP_013534733.1.
- Beta-Alanine + ATP + (R)-Pantoate -> AMP + H+ + (R)-Pantothenate + Diphosphate in the cytosol. Pantothenate synthase (EC 6.3.2.1), encoded by WP_013534732.1.
- ATP + (R)-Pantothenate -> D-4'-Phosphopantothenate + ADP + H+ in the cytosol. Pantothenate kinase (EC 2.7.1.33), encoded by WP_013536192.1.
- D-4'-Phosphopantothenate + CTP + L-Cysteine -> N-((R)-4-Phosphopantothenoyl)-L-cysteine + CMP + H+ + Diphosphate in the cytosol. Phosphopantothenate-cysteine ligase (EC 6.3.2.5), encoded by WP_013533847.1.
- N-((R)-4-Phosphopantothenoyl)-L-cysteine + H+ -> CO2 + Pantetheine 4'-phosphate in the cytosol. Phosphopantothenoylcysteine decarboxylase (EC 4.1.1.36), encoded by WP_013533847.1.
- ATP + H+ + Pantetheine 4'-phosphate -> Dephospho-CoA + Diphosphate in the cytosol. Pantetheine-phosphate adenylyltransferase (EC 2.7.7.3), encoded by WP_041763920.1.
- ATP + Dephospho-CoA -> ADP + CoA + H+ in the cytosol. Dephospho-CoA kinase (EC 2.7.1.24), encoded by WP_013534337.1.
- L-Aspartate + O2 -> H+ + Hydrogen peroxide + Iminoaspartate in the cytosol. L-aspartate oxidase (EC 1.4.3.16), no gene assigned.
- Dihydroxyacetone phosphate + Iminoaspartate -> 2 H2O + Phosphate + Quinolinate in the cytosol. Quinolinate synthase (EC 2.5.1.72), no gene assigned.
- 2 H+ + 5-Phospho-alpha-D-ribose 1-diphosphate + Quinolinate -> CO2 + Nicotinate D-ribonucleotide + Diphosphate in the cytosol. Nicotinate-nucleotide diphosphorylase (carboxylating) (EC 2.4.2.19), encoded by WP_013534519.1.
- L-Cysteine + Dethiobiotin -> L-Alanine + Biotin + 2 H+ in the cytosol. Biotin synthase (ala-L producing), encoded by WP_013536632.1.
- Dethiobiotin + 2 Sulfur <-> Biotin + Hydrogen sulfide in the cytosol. Biotin synthase (EC 2.8.1.6), no gene assigned.
- S-Adenosyl-L-methionine + Dethiobiotin + Sulfur -> Biotin + 5'-Deoxyadenosine + H+ + L-Methionine in the cytosol. Biotin synthase (EC 2.8.1.6), encoded by WP_013536632.1.
- 5'-Deoxyadenosine + H2O -> 5'-deoxyribose + Adenine in the cytosol. 5'-deoxyadenosine nuclosidase, no gene assigned.
- GTP + H2O -> Cyclic pyranopterin monophosphate + Diphosphate in the cytosol. Cyclic pyranopterin monophosphate synthase (EC 4.1.99.18), no gene assigned.
- D-Ribulose 5-phosphate -> 3,4-dihydroxy-2-butanone 4-phosphate + Formate + H+ in the cytosol. 3,4-Dihydroxy-2-butanone-4-phosphate synthase (EC 4.1.99.12), encoded by WP_013534309.1.
- 4-(1-D-Ribitylamino)-5-aminouracil + 3,4-dihydroxy-2-butanone 4-phosphate -> 6,7-Dimethyl-8-(1-D-ribityl)lumazine + 2 H2O + Phosphate in the cytosol. Riboflavin synthase (EC 2.5.1.78), encoded by WP_013534310.1.
- 2 6,7-Dimethyl-8-(1-D-ribityl)lumazine -> 4-(1-D-Ribitylamino)-5-aminouracil + Riboflavin in the cytosol. Riboflavin synthase (EC 2.5.1.9), encoded by WP_013534308.1 or WP_013534310.1.
- ATP + Riboflavin -> ADP + FMN + H+ in the cytosol. Riboflavin kinase (EC 2.7.1.26), encoded by WP_013533989.1 or WP_013534656.1.
- ATP + FMN + H+ -> FAD + Diphosphate in the cytosol. FMN adenylyltransferase (EC 2.7.7.2), encoded by WP_013534656.1.
- FMN + H+ + NADH -> Reduced FMN + NAD+ in the cytosol. FMN reductase (EC 1.5.1.42), encoded by WP_013535265.1 or WP_013536460.1.
- FMN + H+ + NADPH -> Reduced FMN + NADP+ in the cytosol. FMN reductase (EC 1.5.1.39), encoded by WP_013536460.1.
- D-Erythrose 4-phosphate + H2O + NAD+ <-> 4-Phospho-D-erythronate + 2 H+ + NADH in the cytosol. Erythrose 4-phosphate dehydrogenase (EC 1.2.1.72), encoded by WP_013534408.1.
- 4-Phospho-D-erythronate + NAD+ <-> H+ + NADH + 2-Oxo-3-hydroxy-4-phosphobutanoate in the cytosol. Erythronate 4-phosphate (4per) dehydrogenase (EC 1.1.1.290), no gene assigned.
- L-Glutamate + 2-Oxo-3-hydroxy-4-phosphobutanoate <-> 2-Oxoglutarate + O-Phospho-4-hydroxy-L-threonine in the cytosol. O-Phospho-4-hydroxy-L-threonine:2-oxoglutarate aminotransferase (EC 2.6.1.52), encoded by WP_013535390.1.
- H2O + O-Phospho-4-hydroxy-L-threonine -> 4-Hydroxy-L-threonine + Phosphate in the cytosol. 4-Hydroxy-L-threonine synthase (EC 4.2.3.1), encoded by WP_013534928.1.
- 4-Hydroxy-L-threonine + ATP -> ADP + H+ + O-Phospho-4-hydroxy-L-threonine in the cytosol. 4-Hydroxy-L-threonine kinase (EC 2.7.1), no gene assigned.
- ATP + GDP -> AMP + H+ + Guanosine 3',5'-bis(diphosphate) in the cytosol. GDP diphosphokinase (EC 2.7.6.5), encoded by WP_013534373.1 or WP_013534374.1.
- H2O + Guanosine 3',5'-bis(diphosphate) -> GDP + Diphosphate in the cytosol. Guanosine-3',5'-bis(diphosphate) 3'-diphosphatase (EC 3.1.7.2), encoded by WP_013534374.1.
- ATP + L-Cysteine + L-Glutamate -> ADP + Gamma-L-Glutamyl-L-cysteine + H+ + Phosphate in the cytosol. Gamma-glutamylcysteine synthetase (EC 6.3.2.2), no gene assigned.
- ATP + Gamma-L-Glutamyl-L-cysteine + Glycine -> ADP + Reduced glutathione + H+ + Phosphate in the cytosol. Glutathione synthetase (EC 6.3.2.3), encoded by WP_013536060.1.
- Formaldehyde + Reduced glutathione <-> Hydroxymethylglutathione in the cytosol. Formaldehyde glutathione ligase (spontaneous) (EC 4.4.1.22), spontaneous (no gene).
- Hydroxymethylglutathione + NAD+ <-> S-Formylglutathione + H+ + NADH in the cytosol. Formaldehyde dehydrogenase (EC 1.1.1, 1.1.1.284), encoded by WP_013536400.1.
- S-Formylglutathione + H2O -> Formate + Reduced glutathione + H+ in the cytosol. S-Formylglutathione hydralase (EC 3.1.2.12), encoded by WP_013536398.1.
- Oxidized glutathione + H+ + NADPH <-> 2 Reduced glutathione + NADP+ in the cytosol. Glutathione oxidoreductase (EC 1.8.1.7), encoded by WP_013535871.1.
- Reduced glutathione + H2O -> Cys-Gly + L-Glutamate in the periplasm. Glutathione hydralase (periplasmic) (EC 3.4.19, 3.4.19.13), encoded by WP_013534873.1.
- GTP + H2O -> 2-Amino-4-hydroxy-6-(erythro-1,2,3-trihydroxypropyl)dihydropteridine triphosphate + Formate + H+ in the cytosol. GTP cyclohydrolase I (EC 3.5.4.16), encoded by WP_013534890.1 or WP_013536675.1.
- 2-Amino-4-hydroxy-6-(erythro-1,2,3-trihydroxypropyl)dihydropteridine triphosphate + H2O -> Dihydroneopterin monophosphate + H+ + Diphosphate in the cytosol. Dihydroneopterin triphosphate pyrophosphatase (EC 3.6.1.67), encoded by WP_013534027.1 or WP_013534073.1 or WP_013534336.1 or WP_013534395.1 or WP_041764396.1.
- Dihydroneopterin monophosphate + H2O -> Dihydroneopterin + Phosphate in the cytosol. Dihydroneopterin monophosphate dephosphorylase (EC 3.6.1.-), encoded by WP_013534027.1 or WP_013534073.1 or WP_013534464.1 or WP_041764396.1.
- Dihydroneopterin <-> 6-hydroxymethyl dihydropterin + Glycolaldehyde in the cytosol. Dihydroneopterin aldolase reversible (EC 4.1.2.25), encoded by WP_013533888.1.
- 6-hydroxymethyl dihydropterin + ATP -> 6-hydroxymethyl-dihydropterin pyrophosphate + AMP + H+ in the cytosol. 6-hydroxymethyl-dihydropterin pyrophosphokinase (EC 2.7.6.3), encoded by WP_013534730.1.
- GTP + 3 H2O -> 2,5-Diamino-6-(ribosylamino)-4-(3H)-pyrimidinone 5'-phosphate + Formate + 2 H+ + Diphosphate in the cytosol. GTP cyclohydrolase II (25drapp) (EC 3.5.4.25), no gene assigned.
- 2,5-Diamino-6-(ribosylamino)-4-(3H)-pyrimidinone 5'-phosphate + H+ + H2O -> 5-Amino-6-(5'-phosphoribosylamino)uracil + Ammonium in the cytosol. Diaminohydroxyphosphoribosylaminopryrimidine deaminase (25drapp) (EC 3.5.4.26), encoded by WP_013534307.1.
- 5-Amino-6-(5'-phosphoribosylamino)uracil + H+ + NADPH -> 5-Amino-6-(5'-phosphoribitylamino)uracil + NADP+ in the cytosol. 5-amino-6-(5-phosphoribosylamino)uracil reductase (EC 1.1.1.193), encoded by WP_013534307.1.
- 5-Amino-6-(5'-phosphoribitylamino)uracil + H2O -> 4-(1-D-Ribitylamino)-5-aminouracil + Phosphate in the cytosol. Pyrimidine phosphatase (EC 3.1.3.-), encoded by WP_013536715.1.
- ATP + GTP -> AMP + Guanosine 3'-diphosphate 5'-triphosphate + H+ in the cytosol. GTP diphosphokinase (EC 2.7.6.5), encoded by WP_013534373.1.
- Guanosine 3'-diphosphate 5'-triphosphate + H2O -> GTP + Diphosphate in the cytosol. Guanosine 3'-diphosphate 5'-triphosphate 3'-diphosphatase (EC 3.1.7.2), encoded by WP_013534374.1.
- Guanosine 3'-diphosphate 5'-triphosphate + H2O -> H+ + Phosphate + Guanosine 3',5'-bis(diphosphate) in the cytosol. Guanosine-5'-triphosphate,3'-diphosphate diphosphatase (EC 3.6.1.40), encoded by WP_013535718.1.
- 4-Amino-5-hydroxymethyl-2-methylpyrimidine + ATP -> 4-Amino-2-methyl-5-phosphomethylpyrimidine + ADP + H+ in the cytosol. Hydroxymethylpyrimidine kinase (ATP) (EC 2.7.1.49), encoded by WP_013534706.1.
- H+ + Octanoyl-ACP (n-C8:0ACP) -> Acyl carrier protein + Octanoate (protein bound) in the cytosol. Lipoyl(octanoyl) transferase, encoded by WP_041763735.1.
- [4Fe-4S] iron-sulfur cluster + 2 S-Adenosyl-L-methionine + H+ + NAD+ + Octanoate (protein bound) -> [2Fe-2S] iron-sulfur cluster + 2 5'-Deoxyadenosine + 2 Fe2+ + Lipoate (protein bound) + 2 L-Methionine + NADH in the cytosol. Lipoate synthase, encoded by WP_013533980.1.
- [2Fe-2S] iron-sulfur cluster + S-Adenosyl-L-methionine + Dethiobiotin -> [2Fe-1S] desulfurated iron-sulfur cluster + Biotin + 5'-Deoxyadenosine + H+ + L-Methionine in the cytosol. Biotin synthase, encoded by WP_013536632.1.
- [2Fe-1S] desulfurated iron-sulfur cluster + ATP + H2O + SufBCD scaffold complex + SufSE with bound sulfur -> ADP + 5 H+ + Phosphate + SufBCD with bound [2Fe-2S] cluster + SufSE sulfur acceptor complex in the cytosol. SUF [2Fe-2S] regeneration, encoded by WP_013534776.1 and WP_013534777.1 and WP_013534778.1 and WP_013534779.1 and WP_013534898.1.
- ATP + FADH2 + 2 Fe2+ + H2O + SufBCD with bound [2Fe-2S] cluster + 2 SufSE with bound sulfur -> ADP + FAD + 7 H+ + Phosphate + SufBCD with two bound [2Fe-2S] clusters + 2 SufSE sulfur acceptor complex in the cytosol. SUF [2Fe-2S] Synthesis II, no gene assigned.
- FADH2 + 2 H+ + SufBCD with two bound [2Fe-2S] clusters -> FAD + SufBCD with bound [4Fe-4S] cluster in the cytosol. SUF [4Fe-4S] Reduction, encoded by WP_013534777.1 and WP_013534778.1 and WP_013534779.1.
- 4 H+ + SufBCD with bound [4Fe-4S] cluster -> [4Fe-4S] iron-sulfur cluster + SufBCD scaffold complex in the cytosol. SUF [4Fe-4S] Transfer, encoded by WP_013534777.1 and WP_013534778.1 and WP_013534779.1 and WP_041764704.1.
- L-Cysteine + SufSE sulfur acceptor complex -> L-Alanine + SufSE with bound sulfur in the cytosol. SUF Cysteine desulfuration, encoded by WP_013534776.1 and WP_013534898.1.
- 4 H+ + SufBCD with bound [2Fe-2S] cluster -> [2Fe-2S] iron-sulfur cluster + SufBCD scaffold complex in the cytosol. SUF [2Fe-2S] Transfer, encoded by WP_013534777.1 and WP_013534778.1 and WP_013534779.1 and WP_041764704.1.
- Fe2+ + Protoporphyrin -> 2 H+ + Protoheme in the cytosol. Ferrochelatase (EC 4.99.1.1), encoded by WP_041764209.1.
- Fe2+ + Sirohydrochlorin -> 3 H+ + Siroheme in the cytosol. Sirohydrochlorin ferrochelatase (EC 4.99.1.4), encoded by WP_013534148.1.
- 3-Methyl-2-oxobutanoate + H2O + 5,10-Methylenetetrahydrofolate -> 2-Dehydropantoate + 5,6,7,8-Tetrahydrofolate in the cytosol. 3-methyl-2-oxobutanoate hydroxymethyltransferase (EC 2.1.2.11), encoded by WP_013534731.1.
- 2-Dehydropantoate + H+ + NADPH -> NADP+ + (R)-Pantoate in the cytosol. 2-dehydropantoate 2-reductase (EC 1.1.1.169), encoded by WP_013534134.1 or WP_013536745.1.
- H2O + NAD+ -> AMP + 2 H+ + NMN in the cytosol. NAD diphosphatase (EC 3.6.1.9), encoded by WP_013534082.1 or WP_013535404.1.
- ATP + H+ + NMN -> NAD+ + Diphosphate in the cytosol. Nicotinamide-nucleotide adenylyltransferase (EC 2.7.7.18), encoded by WP_013535895.1.
- ATP + NAD+ -> ADP + H+ + NADP+ in the cytosol. NAD kinase (EC 2.7.1.23), encoded by WP_013535132.1.
- H2O + NAD+ -> ADPribose + H+ + Nicotinamide in the cytosol. NAD nucleosidase (EC 3.5.1.-), no gene assigned.
- H2O + Nicotinamide -> Nicotinate + Ammonium in the cytosol. Nicotinamidase (EC 3.5.1.19), encoded by WP_013533753.1.
- ATP + H2O + Nicotinate + 5-Phospho-alpha-D-ribose 1-diphosphate -> ADP + Nicotinate D-ribonucleotide + Phosphate + Diphosphate in the cytosol. Nicotinic acid mononucleotide pyrophosphorylase (EC 6.3.4.21), encoded by WP_013536077.1.
- ATP + Deamino-NAD+ + Ammonium -> AMP + H+ + NAD+ + Diphosphate in the cytosol. NAD synthase (nh3) (EC 6.3.1.5), encoded by WP_013534245.1.
- H2O + NMN -> Phosphate + N Ribosylnicotinamide C11H15N2O5 in the extracellular space. Nmn hydrolysis (EC 3.1.3.5), encoded by WP_013536130.1.
- O-Succinylbenzoyl-CoA -> CoA + 1,4-Dihydroxy-2-naphthoate in the cytosol. Naphthoate synthase (EC 4.1.3.36), encoded by WP_013535855.1.
- ATP + Pyridoxal -> ADP + H+ + Pyridoxal 5'-phosphate in the cytosol. Pyridoxal kinase (EC 2.7.1.35), encoded by WP_013535323.1.
- ATP + Pyridoxine -> ADP + H+ + Pyridoxine 5'-phosphate in the cytosol. Pyridoxine kinase (EC 2.7.1.35), encoded by WP_013535323.1.
- S-Adenosyl-L-methionine + NADPH + L-Tyrosine -> P-Cresol + 5'-Deoxyadenosine + Dehydroglycine + H+ + L-Methionine + NADP+ in the cytosol. Tyrosine lyase (EC 4.1.99.19), encoded by WP_013534172.1.
- Coproporphyrinogen III + 2 H+ + O2 -> 2 CO2 + 2 H2O + Protoporphyrinogen IX in the cytosol. Coproporphyrinogen oxidase (O2 required) (EC 1.3.3.3), encoded by WP_013536456.1.
- 1.5 O2 + Protoporphyrinogen IX -> 3 H2O + Protoporphyrin in the cytosol. Protoporphyrinogen oxidase (aerobic) (EC 1.3.3.4), encoded by WP_013534463.1 or WP_013536044.1.
- 2 S-Adenosyl-L-methionine + Coproporphyrinogen III -> 2 CO2 + 2 5'-Deoxyadenosine + 2 L-Methionine + Protoporphyrinogen IX in the cytosol. Oxygen Independent coproporphyrinogen-III oxidase (EC 1.3.99.22), encoded by WP_013534056.1 or WP_013534220.1.
- L-Glutamate 1-semialdehyde <-> 5-Amino-4-oxopentanoate in the cytosol. Glutamate-1-semialdehyde aminotransferase (EC 5.4.3.8), encoded by WP_013536305.1.
- 2 5-Amino-4-oxopentanoate -> H+ + 2 H2O + Porphobilinogen in the cytosol. Porphobilinogen synthase (EC 4.2.1.24), encoded by WP_013536480.1.
- H2O + 4 Porphobilinogen -> Hydroxymethylbilane + 4 Ammonium in the cytosol. Hydroxymethylbilane synthase (EC 4.3.1.8), encoded by WP_013533936.1.
- Hydroxymethylbilane -> H2O + Uroporphyrinogen III in the cytosol. Uroporphyrinogen-III synthase (EC 4.2.1.75), no gene assigned.
- 2 S-Adenosyl-L-methionine + Uroporphyrinogen III -> 2 S-Adenosyl-L-homocysteine + Dihydrosirohydrochlorin + H+ in the cytosol. Uroporphyrinogen methyltransferase (EC 2.1.1.107), encoded by WP_013534148.1 or WP_041763750.1.
- Dihydrosirohydrochlorin + NAD+ -> H+ + NADH + Sirohydrochlorin in the cytosol. Sirohydrochlorin dehydrogenase (NAD) (EC 1.3.1.76), encoded by WP_013534148.1.
- 4 H+ + Uroporphyrinogen III -> 4 CO2 + Coproporphyrinogen III in the cytosol. Uroporphyrinogen decarboxylase (uroporphyrinogen III) (EC 4.1.1.37), encoded by WP_013534451.1.
- L-Glutamyl-tRNA(Glu) + H+ + NADPH -> L-Glutamate 1-semialdehyde + NADP+ + TRNA (Glu) in the cytosol. Glutamyl-tRNA reductase (EC 1.2.1.70), encoded by WP_013536018.1.
- ATP + L-Glutamate + TRNA (Glu) -> AMP + L-Glutamyl-tRNA(Glu) + Diphosphate in the cytosol. Glutamyl-tRNA synthetase (EC 6.1.1.24), encoded by WP_013535033.1 or WP_013535915.1.